RNA biosynthesis > RNA polymerase II-dependent transcription > transcription co-activation > MEDIATOR complex > head module > component MED19
Magnolia biondii, MapMan bin assignment (PLAZA 5.0)

Identifier: 15.3.4.4.1.6
Parent bin: RNA biosynthesis > RNA polymerase II-dependent transcription > transcription co-activation > MEDIATOR complex > head module

Genes assigned to this bin (5):
MBI11_g02883_MAGBIO, MBI15_g34615_MAGBIO, MBI18_g11214_MAGBIO, MBI04_g12639_MAGBIO, MBI18_g32438_MAGBIO
